A KEGG organism pathway
Organism: Phyllostomus discolor (pale spear-nosed bat) (Eukaryotes > Animals > Mammals > Chiroptera)
The steps and any description are KEGG's general ones. This genome's genes are matched to them by orthology.

Interactions and regulation (reference wiring, genes placed by orthology)
Key: -> activation, -| inhibition, => induced expression, =| repressed expression, --- binding, -+- dissociation, ..> indirect effect, -/- lost interaction, ... state change.
BRAF -> MAP2K1/MAP2K2 (phosphorylation)
MAP2K1/MAP2K2 -> MAPK3/MAPK1 (phosphorylation)
MAPK3/MAPK1 => CCND1; CDK4
EGF group (EGF, FGF1, FGF2, FGF7, FGF5, FGF8, FGF3, FGF4, FGF10, FGF22, FGF17, FGF16, FGF20, FGF18, FGF6, FGF9, FGF19, FGF21, FGF23, PDGFA, PDGFB, PDGFD, PDGFC, IGF1, HGF) -> EGFR group (EGFR, FGFR1, PDGFRA, IGF1R, PDGFRB, MET)
EGFR group -> HRAS/KRAS/NRAS
HRAS/KRAS/NRAS -> BRAF/RAF1/ARAF; PIK3CA group (PIK3CA, PIK3CD, PIK3CB, PIK3R3, PIK3R1, PIK3R2)
PIK3CA group -> AKT1/AKT2/AKT3 via Phosphatidylinositol-3,4,5-trisphosphate
AKT1/AKT2/AKT3 -| BAD
BRAF/RAF1/ARAF -> MAP2K1/MAP2K2 (phosphorylation)
PTEN -/- Phosphatidylinositol-3,4,5-trisphosphate
MDM2 -| TP53
TP53 => CDKN1A
CDKN1A -| the complex of CDK4/CDK6 + CCND1
the complex of CDK4/CDK6 + CCND1 phosphorylates RB1
NRAS -> BRAF/RAF1/ARAF; PIK3CA group
TP53 -/- CDKN1A; GADD45A/GADD45B/GADD45G; BAX; BAK1; DDB2; POLK
E2F1/E2F2/E2F3 -+- RB1

Genes
PIK3CA (114490993): LOW QUALITY PROTEIN: phosphatidylinositol 4,5-bisphosphate 3-kinase catalytic subunit alpha isoform [K00922; EC 2.7.1.153]
PIK3CD (114497407): phosphatidylinositol 4,5-bisphosphate 3-kinase catalytic subunit delta isoform isoform X1 [K00922; EC 2.7.1.153]
PIK3CB (114501452): phosphatidylinositol 4,5-bisphosphate 3-kinase catalytic subunit beta isoform isoform X1 [K00922; EC 2.7.1.153]
PTEN (114497080): phosphatidylinositol 3,4,5-trisphosphate 3-phosphatase and dual-specificity protein phosphatase PTEN [K01110; EC 3.1.3.16, 3.1.3.48, 3.1.3.67]
CDK4 (114512697): cyclin-dependent kinase 4 [K02089; EC 2.7.11.22]
CDK6 (114507954): cyclin-dependent kinase 6 [K02091; EC 2.7.11.22]
BAD (114499526): bcl2-associated agonist of cell death isoform X2 [K02158]
BAX (114510992): apoptosis regulator BAX isoform X1 [K02159]
PIK3R3 (114496100): phosphatidylinositol 3-kinase regulatory subunit gamma isoform X1 [K02649]
PIK3R1 (114501063): phosphatidylinositol 3-kinase regulatory subunit alpha isoform X1 [K02649]
PIK3R2 (114502559): phosphatidylinositol 3-kinase regulatory subunit beta [K02649]
HRAS (114499504): GTPase HRas isoform X2 [K02833]
POLK (114505934): DNA polymerase kappa isoform X1 [K03511; EC 2.7.7.7]
EGF (114492590): pro-epidermal growth factor isoform X1 [K04357]
FGF7 (114491712): fibroblast growth factor 7 [K04358]
FGF5 (114493120): fibroblast growth factor 5 [K04358]
FGF8 (114496691): fibroblast growth factor 8 isoform X1 [K04358]
FGF3 (114499168): fibroblast growth factor 3 [K04358]
FGF4 (114500857): fibroblast growth factor 4 [K04358]
FGF10 (114501717): fibroblast growth factor 10 [K04358]
FGF22 (114503602): LOW QUALITY PROTEIN: fibroblast growth factor 22 [K04358]
FGF17 (114504014): fibroblast growth factor 17 [K04358]
FGF16 (114505270): fibroblast growth factor 16 [K04358]
FGF20 (114508944): fibroblast growth factor 20 [K04358]
FGF18 (114509809): fibroblast growth factor 18 [K04358]
FGF6 (114512610): fibroblast growth factor 6 [K04358]
FGF9 (114514054): fibroblast growth factor 9 [K04358]
PDGFA (114510403): platelet-derived growth factor subunit A isoform X2 [K04359]
EGFR (114507607): epidermal growth factor receptor [K04361; EC 2.7.10.1]
FGFR1 (114508370): fibroblast growth factor receptor 1 isoform X5 [K04362; EC 2.7.10.1]
PDGFRA (114493180): platelet-derived growth factor receptor alpha isoform X2 [K04363; EC 2.7.10.1]
BRAF (114507230): serine/threonine-protein kinase B-raf isoform X2 [K04365; EC 2.7.11.1]
RAF1 (114501905): RAF proto-oncogene serine/threonine-protein kinase [K04366; EC 2.7.11.1]
MAP2K1 (114491735): dual specificity mitogen-activated protein kinase kinase 1 isoform X1 [K04368; EC 2.7.12.2]
MAP2K2 (114503388): dual specificity mitogen-activated protein kinase kinase 2 [K04369; EC 2.7.12.2]
MAPK3 (114496946): mitogen-activated protein kinase 3 [K04371; EC 2.7.11.24]
MAPK1 (114510156): mitogen-activated protein kinase 1 [K04371; EC 2.7.11.24]
GADD45A (114497596): growth arrest and DNA damage-inducible protein GADD45 alpha [K04402]
GADD45B (114504094): growth arrest and DNA damage-inducible protein GADD45 beta [K04402]
GADD45G (114512579): growth arrest and DNA damage-inducible protein GADD45 gamma [K04402]
TP53 (114515376): cellular tumor antigen p53 isoform X1 [K04451]
AKT1 (114492688): RAC-alpha serine/threonine-protein kinase [K04456; EC 2.7.11.1]
AKT2 (114510957): RAC-beta serine/threonine-protein kinase [K04456; EC 2.7.11.1]
AKT3 (114512350): RAC-gamma serine/threonine-protein kinase [K04456; EC 2.7.11.1]
CCND1 (114500683): G1/S-specific cyclin-D1 [K04503]
IGF1R (114488551): insulin-like growth factor 1 receptor isoform X2 [K05087; EC 2.7.10.1]
PDGFRB (114509632): platelet-derived growth factor receptor beta isoform X1 [K05089; EC 2.7.10.1]
MET (114507559): hepatocyte growth factor receptor [K05099; EC 2.7.10.1]
PDGFD (114500653): platelet-derived growth factor D isoform X1 [K05450]
PDGFC (114504215): platelet-derived growth factor C [K05450]
IGF1 (114513472): insulin-like growth factor I isoform X1 [K05459]
HGF (114507737): hepatocyte growth factor isoform X1 [K05460]
CDH1 (114488249): cadherin-1 [K05689]
RB1 (114508470): LOW QUALITY PROTEIN: retinoblastoma-associated protein [K06618]
E2F3 (114496340): transcription factor E2F3 isoform X1 [K06620]
CDKN1A (114494317): cyclin-dependent kinase inhibitor 1 [K06625]
MDM2 (114513642): E3 ubiquitin-protein ligase Mdm2 isoform X1 [K06643; EC 2.3.2.27]
KRAS (114512682): GTPase KRas isoform X1 [K07827]
NRAS (114489186): GTPase NRas [K07828]
ARAF (114504860): serine/threonine-protein kinase A-Raf isoform X1 [K08845; EC 2.7.11.1]
E2F2 (114496714): transcription factor E2F2 [K09389]
MITF (114501454): LOW QUALITY PROTEIN: microphthalmia-associated transcription factor [K09455]
DDB2 (114499000): DNA damage-binding protein 2 isoform X1 [K10140]
BAK1 (114494928): LOW QUALITY PROTEIN: bcl-2 homologous antagonist/killer [K14021]
PDGFB (114514158): platelet-derived growth factor subunit B isoform X2 [K17386]
E2F1 (114506109): transcription factor E2F1 [K17454]
FGF1 (114510422): fibroblast growth factor 1 isoform X1 [K18496]
FGF2 (114502553): fibroblast growth factor 2 [K18497]
FGF23 (114514005): fibroblast growth factor 23 [K22428]
FGF21 (114510830): fibroblast growth factor 21 [K22429]
FGF19 (114499167): fibroblast growth factor 19 [K22603]

Name of this pathway: Melanoma - Phyllostomus discolor (pale spear-nosed bat)
KEGG pathway pdic05218
Class: Human Diseases > Cancer: specific types
